Clusters of the STRING functional association network
Organism: Caldicellulosiruptor bescii DSM 6725
Each line gives the genes, then the name.

nadE, ATHE_RS06650, nadK, argR, recN, ATHE_RS06680, ATHE_RS06700, ATHE_RS06705, ATHE_RS06710, sepF, ATHE_RS06720, ATHE_RS06725, ATHE_RS06730, nnrD -> Mixed, incl. Nicotinamide nucleotide metabolic process, and Identical protein binding
ATHE_RS06710, sepF, ATHE_RS06720, ATHE_RS06725, ATHE_RS06730 -> Mixed, incl. DivIVA family, and Alanine racemase, N-terminal
nadE, ATHE_RS06650, nadK, argR, recN -> Nicotinamide nucleotide biosynthetic process, and HIT-like superfamily
trpB, ATHE_RS06580, ATHE_RS06585, ATHE_RS06590, ATHE_RS06595, ATHE_RS14275, ATHE_RS06600, ATHE_RS06605, ATHE_RS06610, ATHE_RS06635, ATHE_RS14775, ATHE_RS06640 -> Mixed, incl. acetyl-CoA carboxylase complex, and RpiR-like, SIS domain
ATHE_RS14275, ATHE_RS06600, ATHE_RS06610, ATHE_RS06635, ATHE_RS14775, ATHE_RS06640 -> Mixed, incl. RpiR-like, SIS domain, and AI-2E family transporter
rpoB, rpoC, ATHE_RS04035, rpsL, rpsG, fusA, nusG, rplQ, rpoA, rpsD, rpsK, rpsM, rpmJ, infA, ATHE_RS08665, map, secY, rplO, rpsE, rplR, rplF, rpsH, rpsZ, rplE, rplX, rplN, rpsQ, rpmC, rplP, rpsC, rplV, rpsS, rplB, rplW, rplD, rplC, rpsJ, rpsB -> Structural constituent of ribosome, and RNA polymerase
nagA, murA, murB, ATHE_RS02605, murA-2, glmU, ATHE_RS03795, ATHE_RS03800, ATHE_RS03820, ATHE_RS03825, yfmF, yfmH, lgt, ATHE_RS03845, mraZ, rsmH, ATHE_RS03860, ATHE_RS03865, murE, murF, mraY, murD, ftsW, murG, murA-3, ATHE_RS03905, ATHE_RS03910, ATHE_RS03915, ftsZ, ATHE_RS09020, ATHE_RS09140, uppP, wecB, ddl, glmS, glmM, ATHE_RS11715, murC -> Mixed, incl. Cell shape, and Cell division site
nagA, murA, murB, ATHE_RS02605, murA-2, glmU, mraZ, rsmH, ATHE_RS03860, ATHE_RS03865, murE, murF, mraY, murD, ftsW, murG, murA-3, ATHE_RS03905, ATHE_RS03910, ATHE_RS03915, ftsZ, ATHE_RS09020, ATHE_RS09140, uppP, wecB, ddl, glmS, glmM, ATHE_RS11715, murC -> Mixed, incl. Cell shape, and Cell division site
murA, murB, ATHE_RS02605, murA-2, glmU, mraZ, rsmH, ATHE_RS03860, ATHE_RS03865, murE, murF, mraY, murD, ftsW, murG, murA-3, ATHE_RS03905, ATHE_RS03910, ATHE_RS03915, ftsZ, ATHE_RS09020, ATHE_RS09140, wecB, ddl, murC -> Cell shape, and Cell division site
murB, ATHE_RS02605, mraZ, rsmH, ATHE_RS03860, ATHE_RS03865, murE, murF, mraY, murD, ftsW, murG, ATHE_RS03905, ATHE_RS09020, ddl, murC -> Cell shape, and Cell division site
murB, ATHE_RS03865, murE, murF, mraY, murD, ftsW, murG, ddl, murC -> Cell shape
murE, murF, mraY, murD, murG -> Vancomycin resistance, and Mur ligase, C-terminal
ATHE_RS04035, rpsL, rpsG, fusA, rplQ, rpsD, rpsK, rpsM, rpmJ, infA, map, secY, rplO, rpsE, rplR, rplF, rpsH, rpsZ, rplE, rplX, rplN, rpsQ, rpmC, rplP, rpsC, rplV, rpsS, rplB, rplW, rplD, rplC, rpsJ, rpsB -> Ribosomal protein
murA, murA-2, glmU, murA-3, ATHE_RS09140, wecB -> Amino sugar biosynthetic process, and UDP binding domain
rpsD, rpsK, rpsM, infA, secY, rplO, rpsE, rplR, rplF, rpsH, rpsZ, rplE, rplX, rplN, rpsQ, rpmC, rplP, rpsC, rplV, rpsS, rplB, rplW, rplD, rplC, rpsJ, rpsB -> rRNA-binding
secY, rplO, rpsE, rplR, rplF, rplE, rplX, rplN, rpmC, rplP, rplV, rplB, rplW, rplC -> rRNA-binding
ATHE_RS03820, ATHE_RS03825, yfmF, yfmH, lgt -> Peptidase M16, C-terminal, and Probable ribonuclease HepT
rplF, rplX, rpmC, rplP, rplV, rplB, rplW, rplC -> Mixed, incl. Ribosomal protein L2, domain 2, and Nucleotide-binding alpha-beta plait domain superfamily
pckG, ilvB, ilvN, ilvC, leuA, cimA, ATHE_RS02520, ATHE_RS02560, ATHE_RS02590, ATHE_RS02595, ATHE_RS02600, ATHE_RS02845, ATHE_RS03085, fba, rpiB, prs, ilvE, ilvD, ATHE_RS04390, ATHE_RS04395, porA, ATHE_RS04405, rpe, ATHE_RS05315, pfkA, pyk, eno, pgk, gap, ppdK, tal, ackA, pta, lexA, ATHE_RS08580, ATHE_RS08585, pfp, pdxT, pdxS, ldh, ATHE_RS10030, ATHE_RS10345, ATHE_RS10350, leuB, leuD, leuC, ATHE_RS10640, ATHE_RS11210, ATHE_RS11725, ATHE_RS12035, ATHE_RS13870 -> Carbon metabolism, and Valine, leucine and isoleucine biosynthesis
pckG, ilvB, ilvN, ilvC, leuA, cimA, ATHE_RS02560, ATHE_RS02590, ATHE_RS02595, ATHE_RS02600, ATHE_RS03085, fba, rpiB, prs, ilvE, ilvD, ATHE_RS04390, ATHE_RS04395, porA, ATHE_RS04405, rpe, pfkA, pyk, eno, pgk, gap, ppdK, tal, ATHE_RS08580, ATHE_RS08585, pfp, pdxT, pdxS, ldh, ATHE_RS10030, ATHE_RS10345, ATHE_RS10350, leuB, leuD, leuC, ATHE_RS10640, ATHE_RS11210, ATHE_RS11725, ATHE_RS12035 -> Glycolysis / Gluconeogenesis, and Branched-chain amino acid metabolic process
pckG, ilvB, ilvN, ilvC, leuA, cimA, ATHE_RS02560, ilvE, ilvD, ATHE_RS04390, ATHE_RS04395, porA, ATHE_RS04405, ppdK, ATHE_RS08580, ATHE_RS08585, ldh, leuB, leuD, leuC, ATHE_RS11210 -> Branched-chain amino acid metabolic process, and Nitrotoluene degradation
ilvB, ilvN, ilvC, leuA, cimA, ilvE, ilvD -> Valine, leucine and isoleucine biosynthesis
pckG, ATHE_RS02560, ATHE_RS04390, ATHE_RS04395, porA, ATHE_RS04405, ppdK, ATHE_RS08580, ATHE_RS08585, ldh, ATHE_RS11210 -> Nitrotoluene degradation, and 2-isopropylmalate synthase activity
ATHE_RS04390, ATHE_RS04395, porA, ATHE_RS04405, ATHE_RS08580, ATHE_RS08585 -> Nitrotoluene degradation
